5-phospho-alpha-D-ribose 1-diphosphate biosynthesis in Kribbella amoyensis

Class: Metabolic intermediate biosynthesis. Proteins placed by automatic annotation (unreviewed entries).

Sub-pathway: 5-phospho-alpha-D-ribose 1-diphosphate from D-ribose 5-phosphate (route I)
Step 1 of 1: ribose-phosphate diphosphokinase (EC 2.7.6.1). Genes: prs (FB561_0044, A0A561BJF7)
  D-ribose 5-phosphate + ATP = 5-phospho-alpha-D-ribose 1-diphosphate + AMP + H(+) [RHEA:15609]
